Tricarboxylic acid cycle in Novosphingobium lindaniclasticum LE124

Class: Carbohydrate metabolism. Proteins placed by automatic annotation (unreviewed entries).

Sub-pathway: isocitrate from oxaloacetate
Step 1 of 2: citrate synthase (unknown stereospecificity) (EC 2.3.3.16); citrate (Si)-synthase (EC 2.3.3.1). Genes: gltA (L284_15770, T0IJR1)
  oxaloacetate + acetyl-CoA + H2O = citrate + CoA + H(+) [RHEA:16845]
Step 2 of 2: aconitate hydratase (EC 4.2.1.3); 2-methylisocitrate dehydratase (EC 4.2.1.99). Genes: L284_02110 (T0JBY5)
  citrate = D-threo-isocitrate [RHEA:10336]
  (2S,3R)-3-hydroxybutane-1,2,3-tricarboxylate = 2-methyl-cis-aconitate + H2O [RHEA:17941]

Sub-pathway: succinate from succinyl-CoA (ligase route)
Step 1 of 1: succinate--CoA ligase (ADP-forming) (EC 6.2.1.5); succinate--CoA ligase (GDP-forming) (EC 6.2.1.4). Genes: sucD (L284_22295, T0H749)
  succinate + ATP + CoA = succinyl-CoA + ADP + phosphate [RHEA:17661]
  GTP + succinate + CoA = succinyl-CoA + GDP + phosphate [RHEA:22120]
Step 1 of 1: succinate--CoA ligase (ADP-forming) (EC 6.2.1.5); succinate--CoA ligase (GDP-forming) (EC 6.2.1.4); malate--CoA ligase (EC 6.2.1.9). Genes: sucC (L284_16715, T0HEE1)
  succinate + ATP + CoA = succinyl-CoA + ADP + phosphate [RHEA:17661]
  GTP + succinate + CoA = succinyl-CoA + GDP + phosphate [RHEA:22120]
  (S)-malate + ATP + CoA = (S)-malyl-CoA + ADP + phosphate [RHEA:26193]

Sub-pathway: fumarate from succinate (eukaryal route)
Step 1 of 1: succinate dehydrogenase (EC 1.3.5.1). Genes: sdhB (L284_20620, T0GY85), L284_07510 (T0J0L7)
  a quinone + succinate = fumarate + a quinol [RHEA:40523]

Sub-pathway: (S)-malate from fumarate
Step 1 of 1: fumarate hydratase (EC 4.2.1.2). Genes: fumC (L284_11105, T0HFL7)
  (S)-malate = fumarate + H2O [RHEA:12460]

Not placed at a step:
Other members. Genes: L284_07515 (T0HMR7), L284_02720 (T0J4U0)
